Pathway: Vancomycin resistance - Streptomyces hundungensis
KEGG pathway shun01502
Organism: Streptomyces hundungensis (Prokaryotes > Bacteria > Actinomycetota > Streptomyces)
Projected from a reference pathway through KEGG orthologs, so not all of it need apply to this organism.
Class: Human Diseases > Drug resistance: antimicrobial

Vancomycin (VCM) is a glycopeptide antibiotic agent that inhibits the synthesis of peptidolgycan in the production of bacterial cell walls. It is active in most Gram-positive bacteria and acts by binding to the D-Ala-D-Ala C-terminus of pentapeptide, thus blocking the addition of subunits to the peptidoglycan backbone. The resistance to VCM was first described among enterococci in the late 1980s in Europe. Subsequently, vancomycin-resistant enteococci (VRE) have been observed in many countries. The genes encoding resistance are carried on plasmids that can tranfer themselves from cell to cell and on tranponsons that can jump from plamids to the chromosome. Up to now, at least six resistance operon types are characterized, namely VanA, VanB, VanC, VanD, VanE and VanG. The VanA and VanB operons are detected on plasmids or in the chromosome, whereas the rest are found in the chromosome. In addition, Streptomyces, which is non-pathogenic, non-glycopeptide-producing actinomycete, also shows high-level resistance to VCM. In Streptomyces, novel genes (vanK and vanJ) are characterized with no counterparts found in the resistance clusters of pathogenic bacteria. The expression of vancomycin resistance pathway is induced by the VanS-VanR two component system, and D-Ala-D-Lac or D-Ala-D-Ser dipsipeptides are formed in place of D-Ala-D-Ala dipeptide. Thus, VCM cannot bind to pentadepsipeptide[D-Lac] or pentadepsipeptide[D-Ser]. The D-Ala-D-Lac variation shows high levels of resistance to VCM, especially in VanA type, wheras the D-Ala-D-Ser variation shows low levels of resistance. The modified pepidoglycan can interact with cross-linking enzymes (PBPs), thus cell wall is successfully formed.

Interactions and regulation (reference wiring, genes placed by orthology)
* Vancomycin is linked to baeS (relation type not given).
* baeS activates tcrA_2 by phosphorylation.

Genes
* baeS (DWB77_02451): Signal transduction histidine-protein kinase BaeS [K18351; EC 2.7.13.3]
* tcrA_2 (DWB77_02450): Transcriptional regulatory protein TcrA [K18352]
* ddl (DWB77_02322): D-alanine--D-alanine ligase [K01921; EC 6.3.2.4]
* alr (DWB77_03177): Alanine racemase [K01775; EC 5.1.1.1]
* murF_1 (DWB77_05643): UDP-N-acetylmuramoyl-tripeptide--D-alanyl-D-alanine ligase [K01929; EC 6.3.2.10]
* mraY (DWB77_05644): Phospho-N-acetylmuramoyl-pentapeptide-transferase [K01000; EC 2.7.8.13]
* murG_1 (DWB77_00038): UDP-N-acetylglucosamine--N-acetylmuramyl-(pentapeptide) pyrophosphoryl-undecaprenol N-acetylglucosamine transferase [K02563; EC 2.4.1.227]
* murG_2 (DWB77_02506): UDP-N-acetylglucosamine--N-acetylmuramyl-(pentapeptide) pyrophosphoryl-undecaprenol N-acetylglucosamine transferase [K02563; EC 2.4.1.227]
* murG_3 (DWB77_05647): UDP-N-acetylglucosamine--N-acetylmuramyl-(pentapeptide) pyrophosphoryl-undecaprenol N-acetylglucosamine transferase [K02563; EC 2.4.1.227]
* DWB77_02449: hypothetical protein [K18353]
* DWB77_05446: hypothetical protein [K18353]
